Organism: Scheffersomyces stipitis CBS 6054. Proteins placed by automatic annotation (unreviewed entries).

Sub-pathway: AMP from adenine
Step 1 of 1: adenine phosphoribosyltransferase (EC 2.4.2.7). Genes: APT1 (PICST_29461, A3LN46)
  AMP + diphosphate = 5-phospho-alpha-D-ribose 1-diphosphate + adenine [RHEA:16609]

Sub-pathway: AMP from adenosine
Step 1 of 1: adenosine kinase (EC 2.7.1.20). Genes: ADO1 (PICST_57331, A3LRF5)
  adenosine + ATP = AMP + ADP + H(+) [RHEA:20824]

Pathway: AMP biosynthesis via salvage pathway (purine metabolism) in Scheffersomyces stipitis CBS 6054.
